UMP biosynthesis via de novo pathway in [Bacteroides] pectinophilus ATCC 43243

Class: Pyrimidine metabolism. Proteins placed by automatic annotation (unreviewed entries).

Sub-pathway: (S)-dihydroorotate from bicarbonate
Step 1 of 3: carbamoyl-phosphate synthase (glutamine-hydrolyzing) (EC 6.3.5.5); glutaminase (EC 3.5.1.2). Genes: carA (BACPEC_01099, B7AQY9)
  hydrogencarbonate + L-glutamine + 2 ATP + H2O = carbamoyl phosphate + L-glutamate + 2 ADP + phosphate + 2 H(+) [RHEA:18633]
  L-glutamine + H2O = L-glutamate + NH4(+) [RHEA:15889]
Step 1 of 3: carbamoyl-phosphate synthase (glutamine-hydrolyzing) (EC 6.3.5.5); carbamoyl-phosphate synthase (ammonia) (EC 6.3.4.16). Genes: carB (BACPEC_01098, B7AQY8)
  hydrogencarbonate + L-glutamine + 2 ATP + H2O = carbamoyl phosphate + L-glutamate + 2 ADP + phosphate + 2 H(+) [RHEA:18633]
  hydrogencarbonate + NH4(+) + 2 ATP = carbamoyl phosphate + 2 ADP + phosphate + 2 H(+) [RHEA:18029]
Step 2 of 3: aspartate carbamoyltransferase (EC 2.1.3.2). Genes: pyrB (BACPEC_01347, B7AT77), pyrB (BACPEC_02769, B7AVM1)
  carbamoyl phosphate + L-aspartate = N-carbamoyl-L-aspartate + phosphate + H(+) [RHEA:20013]

Sub-pathway: orotate from (S)-dihydroorotate (NAD(+) route)
Step 1 of 1: dihydroorotate dehydrogenase (NAD(+)) (EC 1.3.1.14). Genes: pyrD (BACPEC_02092, B7ASN7)
  (S)-dihydroorotate + NAD(+) = orotate + NADH + H(+) [RHEA:13513]
  (S)-dihydroorotate + A = orotate + AH2 [RHEA:18073]

Sub-pathway: UMP from orotate
Step 1 of 2: orotate phosphoribosyltransferase (EC 2.4.2.10). Genes: pyrE (BACPEC_01241, B7ARD1)
  orotidine 5'-phosphate + diphosphate = orotate + 5-phospho-alpha-D-ribose 1-diphosphate [RHEA:10380]
Step 2 of 2: orotidine-5'-phosphate decarboxylase (EC 4.1.1.23). Genes: pyrF (BACPEC_02090, B7ASN5)
  orotidine 5'-phosphate + H(+) = UMP + CO2 [RHEA:11596]

Not placed at a step:
Other members. Genes: pyrK (BACPEC_02091, B7ASN6)
